Cytoskeleton organisation > nuclear dynamics > nuclear basket to nucleoskeleton bridging > regulatory GTPase protein *(GBPL)
Solanum tuberosum, MapMan bin assignment (Mercator4 v7, UniTato)

Identifier: 20.4.1.1
Parent bin: Cytoskeleton organisation > nuclear dynamics > nuclear basket to nucleoskeleton bridging

Genes assigned to this bin (2):
- Soltu.DM.02G016990
- Soltu.DM.10G004840
